Organism: Zea mays CML322
Source: MaizeGDB_E2P2_CML322 E2P2 pathway table (computationally predicted pathway/genome database)

Steps:
1. 3,8-divinyl chlorophyllide a + NADPH + H+ => chlorophyllide a + NADP+ (EC 1.3.1.75)
   enzyme: 3,8-divinyl protochlorophyllide a 8-vinyl-reductase (NADPH), encoded by Zm00025ab017910, Zm00025ab235990
2. chlorophyllide a + phytyl diphosphate + H+ => chlorophyll a + diphosphate (EC 2.5.1.62)
   enzyme: chlorophyll synthase, encoded by Zm00025ab297190

Genes (3): Zm00025ab017910, Zm00025ab235990, Zm00025ab297190

The pathway described above is: chlorophyll a biosynthesis I

Identifier: PWY-5086
Pathway class: Chlorophyll a Biosynthesis
Linked pathways: chlorophyll a -> chlorophyll a degradation I; chlorophyllide a -> 3,8-divinyl-chlorophyllide a biosynthesis I (aerobic, light-dependent)
Evidence in the reference record: author statement, computational

Summary (from the reference record of this pathway):
General Information: chlorophyll a (Chla) and chlorophyll b (Chlb) are light harvesting pigments that function to capture photons and transfer them to the reaction centers. Chla and Chlb share the same structure except for the side chain at C-7 which is a methyl group in Chla and a formyl group in Chlb. Chla biosynthesis occurs via a number of routes including the esterification of chlorophyllide a with phytyl diphosphate (this pathway). chlorophyll a is found in all green plants, cyanobacteria, euglenozoa, and all photosynthetic algae. Enzyme Information: The enzyme responsible for the esterification reaction (chlorophyll synthase) was shown to prefer phytyl diphosphate to geranylgeranyl diphosphate as cosubstrate, and could perform the esterification reaction both with Chla and Chlb.
